AMP biosynthesis via de novo pathway in Salibacterium halotolerans

Class: Purine metabolism. Proteins placed by automatic annotation (unreviewed entries).

Sub-pathway: AMP from IMP
Step 1 of 2: adenylosuccinate synthase (EC 6.3.4.4). Genes: purA (SAMN05518683_11253, A0A1I5U337)
  IMP + L-aspartate + GTP = N(6)-(1,2-dicarboxyethyl)-AMP + GDP + phosphate + 2 H(+) [RHEA:15753]
Step 2 of 2: adenylosuccinate lyase (EC 4.3.2.2). Genes: SAMN05518683_10490 (A0A1I5PEC1)
  N(6)-(1,2-dicarboxyethyl)-AMP = fumarate + AMP [RHEA:16853]
  (2S)-2-[5-amino-1-(5-phospho-beta-D-ribosyl)imidazole-4-carboxamido]succinate = 5-amino-1-(5-phospho-beta-D-ribosyl)imidazole-4-carboxamide + fumarate [RHEA:23920]
